Providencia stuartii AR_0026

Carbohydrate-active enzymes of this genome, by CAZy family (locus or protein name [GenBank protein]).
Taxonomy ID: 588
Lineage: cellular organisms; Bacteria; Pseudomonadati; Pseudomonadota; Gammaproteobacteria; Enterobacterales; Morganellaceae; Providencia
Glycoside Hydrolases (GH) in 27 proteins; GlycosylTransferases (GT) in 35 proteins; Carbohydrate Esterases (CE) in 3 proteins; Auxiliary Activitys (AA) in 3 proteins; Carbohydrate-Binding Modules (CBM) in 4 proteins

GH1
  AM353_10855 [AVE42292.1]
  AM353_01215 [AVE40577.1]
  AM353_14160 [AVE42877.1]
GH3
  AM353_18850 [AVE43731.1]
  AM353_07875 [AVE41772.1]
GH4
  AM353_12210 [AVE42524.1]
GH6
  AM353_19295 [AVE43817.1]
GH15
  AM353_06470 [AVE41515.1]
GH18
  AM353_14910 [AVE43008.1]
  AM353_00890 [AVE40514.1]
GH19
  AM353_12660 [AVE42599.1]
GH20
  AM353_01925 [AVE40708.1]
  AM353_13670 [AVE42786.1]
GH23
  AM353_04110 [AVE41087.1]
  AM353_02740 [AVE44057.1]
  AM353_15430 [AVE43101.1]
  AM353_20395 [AVE44014.1]
GH23+CBM50+CBM50
  AM353_03460 [AVE40964.1]
GH32
  AM353_01850 [AVE40696.1]
GH65
  AM353_02270 [AVE40760.1]
GH73
  AM353_05095 [AVE41265.1]
  AM353_14710 [AVE42976.1]
GH102
  AM353_11565 [AVE42408.1]
GH103
  AM353_16710 [AVE43340.1]
GHnc
  AM353_17255 [AVE43440.1]
  AM353_18890 [AVE43739.1]
GT2
  AM353_07795 (fragment) [AVE41757.1]
  AM353_15525 [AVE43120.1]
  AM353_04440 [AVE41143.1]
  AM353_03230 (BcsA) [AVE40921.1]
  AM353_07800 (fragment) [AVE41758.1]
GT4
  AM353_07630 [AVE41727.1]
  AM353_07605 [AVE41722.1]
  AM353_07775 [AVE41753.1]
  AM353_07770 [AVE41752.1]
GT5
  AM353_06305 [AVE41485.1]
GT8
  AM353_07615 [AVE41724.1]
  AM353_07625 [AVE41726.1]
  AM353_07640 [AVE41729.1]
GT9
  AM353_07600 [AVE41721.1]
  AM353_07680 [AVE41737.1]
  AM353_07675 [AVE41736.1]
GT19
  AM353_12150 [AVE42514.1]
GT25
  AM353_07545 [AVE41710.1]
GT26
  AM353_08660 [AVE41903.1]
GT28
  AM353_00735 (MurG) [AVE40484.1]
GT30
  AM353_07665 [AVE41734.1]
GT32
  AM353_07540 (fragment) [AVE41709.1]
GT35
  AM353_01070 [AVE40548.1]
GT51
  AM353_06885 [AVE41588.1]
  AM353_20270 [AVE43989.1]
  AM353_10595 [AVE42245.1]
  AM353_01620 (MrcB) [AVE40652.1]
GT56
  AM353_08650 [AVE41901.1]
GT83
  AM353_05035 [AVE41253.1]
  AM353_15540 [AVE43123.1]
GT119
  AM353_00740 [AVE40485.1]
  AM353_12410 [AVE42559.1]
GT120
  AM353_08655 [AVE41902.1]
GT121
  AM353_07620 [AVE41725.1]
  AM353_07645 [AVE41730.1]
CE9
  AM353_05675 (NagA) [AVE44075.1]
  AM353_12635 [AVE42595.1]
CE11
  AM353_00705 (LpxC) [AVE40478.1]
AA10
  AM353_00895 [AVE40515.1]
  AM353_17585 [AVE43491.1]
  AM353_16080 [AVE43225.1]
CBM48+GH13
  AM353_06300 [AVE41484.1]
CBM50
  AM353_02205 [AVE40748.1]
  AM353_16590 [AVE43317.1]